EMBL GEMs Shewanella benthica KT99: Pentose phosphate pathway
Organism: Shewanella benthica KT99
11 reactions and 10 genes.
The model file names no subsystems; reactions are grouped by the subsystem or pathway that their identifiers have in BiGG, VMH, KEGG or MetaCyc, so a group may be only a fragment of its pathway.

- D-Glucose 6-phosphate + NADP+ <-> 6-phospho-D-glucono-1,5-lactone + H+ + NADPH in the cytosol. Glucose 6-phosphate dehydrogenase (EC 1.1.1.49), encoded by WP_005502310.1.
- 6-phospho-D-glucono-1,5-lactone + H2O -> 6-Phospho-D-gluconate + H+ in the cytosol. 6-phosphogluconolactonase (EC 3.1.1.31), encoded by WP_005502311.1.
- 6-Phospho-D-gluconate -> 2-Dehydro-3-deoxy-D-gluconate 6-phosphate + H2O in the cytosol. 6-phosphogluconate dehydratase (EC 4.2.1.12), encoded by WP_005502312.1.
- 2-Dehydro-3-deoxy-D-gluconate 6-phosphate -> Glyceraldehyde 3-phosphate + Pyruvate in the cytosol. 2-dehydro-3-deoxy-phosphogluconate aldolase (EC 4.1.2.55), encoded by WP_005502313.1.
- Glyceraldehyde 3-phosphate + Sedoheptulose 7-phosphate <-> D-Erythrose 4-phosphate + D-Fructose 6-phosphate in the cytosol. Transaldolase (EC 2.2.1.2), encoded by WP_005499680.1.
- D-Erythrose 4-phosphate + D-Xylulose 5-phosphate <-> D-Fructose 6-phosphate + Glyceraldehyde 3-phosphate in the cytosol. Transketolase (EC 2.2.1.1), encoded by WP_005499073.1.
- Alpha-D-Ribose 5-phosphate + D-Xylulose 5-phosphate <-> Glyceraldehyde 3-phosphate + Sedoheptulose 7-phosphate in the cytosol. Transketolase (EC 2.2.1.1), encoded by WP_005499073.1.
- 6-Phospho-D-gluconate + NADP+ -> CO2 + NADPH + D-Ribulose 5-phosphate in the cytosol. Phosphogluconate dehydrogenase (EC 1.1.1.44), encoded by WP_005499282.1.
- D-Ribulose 5-phosphate <-> D-Xylulose 5-phosphate in the cytosol. Ribulose 5-phosphate 3-epimerase (EC 5.1.3.1), encoded by WP_005501540.1.
- Alpha-D-Ribose 5-phosphate <-> D-Ribulose 5-phosphate in the cytosol. Ribose-5-phosphate isomerase (EC 5.3.1.6), encoded by WP_005499120.1.
- D-Glucose 6-phosphate <-> Beta D glucose 6 phosphate in the cytosol. Glucose 6 phosphate isomerase (EC 5.3.1.9), encoded by WP_005499678.1.

Genes: WP_005502313.1, WP_005502312.1, WP_005502310.1, WP_005499678.1, WP_005499282.1, WP_005502311.1, WP_005501540.1, WP_005499120.1, WP_005499680.1, WP_005499073.1